Biotin biosynthesis in Nocardioides luteus

Class: Cofactor biosynthesis. Proteins placed by automatic annotation (unreviewed entries).

Sub-pathway: 7,8-diaminononanoate from 8-amino-7-oxononanoate (SAM route)
Step 1 of 1: adenosylmethionine--8-amino-7-oxononanoate transaminase (EC 2.6.1.62). Genes: bioA (UG56_017665, A0A1J4N1H9)
  (8S)-8-amino-7-oxononanoate + S-adenosyl-L-methionine = S-adenosyl-4-methylsulfanyl-2-oxobutanoate + (7R,8S)-7,8-diammoniononanoate [RHEA:16861]

Sub-pathway: biotin from 7,8-diaminononanoate
Step 1 of 2: dethiobiotin synthase (EC 6.3.3.3). Genes: bioD (UG56_017675, A0A1J4N399)
  (7R,8S)-7,8-diammoniononanoate + CO2 + ATP = (4R,5S)-dethiobiotin + ADP + phosphate + 3 H(+) [RHEA:15805]
Step 2 of 2: biotin synthase (EC 2.8.1.6). Genes: bioB (UG56_017660, A0A1J4N1K6)
  (4R,5S)-dethiobiotin + (sulfur carrier)-SH + 2 reduced [2Fe-2S]-[ferredoxin] + 2 S-adenosyl-L-methionine = (sulfur carrier)-H + biotin + 2 5'-deoxyadenosine + 2 L-methionine + 2 oxidized [2Fe-2S]-[ferredoxin] [RHEA:22060]
